# Pentose phosphate pathway - Bartonella sp. 1-1C
KEGG pathway baro00030
Organism: Bartonella sp. 1-1C (Prokaryotes > Bacteria > Alphaproteobacteria > Bartonella)
The steps and any description are KEGG's general ones. This genome's genes are matched to them by orthology.
Class: Metabolism > Carbohydrate metabolism

## Pentose phosphate pathway, non-oxidative phase, fructose-6P => ribose-5P (module M00007, complete in this genome)
(1) D-Fructose 6-phosphate + D-Glyceraldehyde 3-phosphate <=> D-Erythrose 4-phosphate + D-Xylulose 5-phosphate (R01067, EC 2.2.1.1). Catalysed by transketolase: B11Cv2_011770.
(2) D-Erythrose 4-phosphate + D-Fructose 6-phosphate <=> Sedoheptulose 7-phosphate + D-Glyceraldehyde 3-phosphate. Sedoheptulose 7-phosphate + D-Glyceraldehyde 3-phosphate <=> D-Erythrose 4-phosphate + D-Fructose 6-phosphate (R08575, EC 2.2.1.2). Catalysed by transaldolase: B11Cv2_012040.
(3) Sedoheptulose 7-phosphate + D-Glyceraldehyde 3-phosphate <=> D-Ribose 5-phosphate + D-Xylulose 5-phosphate (R01641, EC 2.2.1.1). Catalysed by transketolase: B11Cv2_011770.
(4) D-Xylulose 5-phosphate <=> D-Ribulose 5-phosphate. D-Ribulose 5-phosphate <=> D-Xylulose 5-phosphate (R01529, EC 5.1.3.1). Catalysed by ribulose-phosphate 3-epimerase: B11Cv2_006600.
(5) D-Ribulose 5-phosphate <=> D-Ribose 5-phosphate. D-Ribose 5-phosphate <=> D-Ribulose 5-phosphate (R01056, EC 5.3.1.6). Catalysed by ribose 5-phosphate isomerase A: B11Cv2_004930.

## Pentose phosphate pathway (Pentose phosphate cycle) (module M00004, partly present)
(1) beta-D-Glucose 6-phosphate => D-Glucono-1,5-lactone 6-phosphate. Reaction R02736 or R10907. No gene is listed for this step.
(2) D-Glucono-1,5-lactone 6-phosphate => 6-Phospho-D-gluconate. D-Glucono-1,5-lactone 6-phosphate + H2O <=> 6-Phospho-D-gluconate (R02035, EC 3.1.1.31). Catalysed by 6-phosphogluconolactonase: B11Cv2_001360.
(3) 6-Phospho-D-gluconate => D-Ribulose 5-phosphate. Reaction R01528 or R10221. No gene is listed for this step.
(4) D-Ribulose 5-phosphate <=> D-Xylulose 5-phosphate. Reaction R01529 (B11Cv2_006600), as in step 4 of module M00007.
(5) From the product of step 3: D-Ribulose 5-phosphate <=> D-Ribose 5-phosphate. Reaction R01056 (B11Cv2_004930), as in step 5 of module M00007.
(6) D-Ribose 5-phosphate + D-Xylulose 5-phosphate <=> Sedoheptulose 7-phosphate + D-Glyceraldehyde 3-phosphate. Reaction R01641 (B11Cv2_011770), as in step 3 of module M00007.
(7) Sedoheptulose 7-phosphate + D-Glyceraldehyde 3-phosphate <=> D-Erythrose 4-phosphate + D-Fructose 6-phosphate. Reaction R08575 (B11Cv2_012040), as in step 2 of module M00007.
(8) D-Erythrose 4-phosphate + D-Xylulose 5-phosphate <=> D-Fructose 6-phosphate + D-Glyceraldehyde 3-phosphate. Reaction R01067 (B11Cv2_011770), as in step 1 of module M00007.
(9) D-Fructose 6-phosphate <=> alpha-D-Glucose 6-phosphate. alpha-D-Glucose 6-phosphate <=> D-Fructose 6-phosphate (R13199, EC 5.3.1.9). Catalysed by glucose-6-phosphate isomerase: B11Cv2_001480.
(10) alpha-D-Glucose 6-phosphate <=> beta-D-Glucose 6-phosphate (R02739, EC 5.3.1.9). Catalysed by glucose-6-phosphate isomerase: B11Cv2_001480.

## Further reactions
* D-Fructose 1,6-bisphosphate <=> D-Glyceraldehyde 3-phosphate. D-Fructose 1,6-bisphosphate <=> Glycerone phosphate + D-Glyceraldehyde 3-phosphate (R01068, EC 4.1.2.13). Catalysed by fructose-bisphosphate aldolase, class I: B11Cv2_011740.
* D-Ribose 5-phosphate <=> 5-Phospho-alpha-D-ribose 1-diphosphate. ATP + D-Ribose 5-phosphate <=> AMP + 5-Phospho-alpha-D-ribose 1-diphosphate (R01049, EC 2.7.6.1). Catalysed by ribose-phosphate pyrophosphokinase: B11Cv2_010000.
* D-Fructose 1,6-bisphosphate => D-Fructose 6-phosphate. D-Fructose 1,6-bisphosphate + H2O <=> D-Fructose 6-phosphate + Orthophosphate (R00762, EC 3.1.3.11). Catalysed by fructose-1,6-bisphosphatase II / sedoheptulose-1,7-bisphosphatase: B11Cv2_006920.
* alpha-D-Glucose 6-phosphate <=> beta-D-Fructose 6-phosphate (R02740, EC 5.3.1.9). Catalysed by glucose-6-phosphate isomerase: B11Cv2_001480.
* alpha-D-Ribose 1-phosphate <=> D-Ribose 5-phosphate (R01057, EC 5.4.2.2). Catalysed by phosphoglucomutase: B11Cv2_010860.

## Modules complete in this genome
* PRPP biosynthesis, ribose-5P => PRPP (M00005)
* Pentose phosphate pathway, non-oxidative phase, fructose-6P => ribose-5P (M00007)
